# Photosynthesis > photophosphorylation > chlororespiration > NADH dehydrogenase-like (NDH) complex > assembly and maintenance > assembly factor (CRR41)

Organism: Magnolia biondii
Source: MapMan bin assignment (PLAZA 5.0)

Genes assigned to this bin (1):
- MBI12_g14496_MAGBIO

Identifier: 1.1.8.1.6.8
Parent bin: Photosynthesis > photophosphorylation > chlororespiration > NADH dehydrogenase-like (NDH) complex > assembly and maintenance
